(S)-allantoin degradation in Acinetobacter boissieri

Class: Nitrogen metabolism. Proteins placed by automatic annotation (unreviewed entries).

Sub-pathway: (S)-ureidoglycolate from allantoate (aminidohydrolase route)
Step 1 of 1: allantoicase (EC 3.5.3.4). Genes: alc (SAMN05421733_101280, A0A1G6GJT3)
  allantoate + H2O = (S)-ureidoglycolate + urea [RHEA:11016]
